A KEGG organism pathway
Organism: Sulfuracidifex tepidarius (Prokaryotes > Archaea > Thermoproteota > Sulfuracidifex)
Projected from a reference pathway through KEGG orthologs, so not all of it need apply to this organism.

Reaction sequence 1
(1) Acetyl-CoA => Malonyl-CoA. ATP + Acetyl-CoA + HCO3- <=> ADP + Orthophosphate + Malonyl-CoA (R00742, EC 6.4.1.2). Catalysed by acetyl-CoA/propionyl-CoA carboxylase: IC006_0218; acetyl-CoA/propionyl-CoA carboxylase: IC006_0219; biotin carboxyl carrier protein: IC006_0217.
(2) Malonyl-CoA => 3-Oxopropanoate. 3-Oxopropanoate + CoA + NADP+ <=> Malonyl-CoA + NADPH + H+ (R00740, EC 1.2.1.75). Catalysed by malonyl-CoA/succinyl-CoA reductase (NADPH): IC006_0038.
(3) 3-Oxopropanoate => 3-Hydroxypropanoate. 3-Hydroxypropanoate + NADP+ <=> 3-Oxopropanoate + NADPH + H+ (R09289, EC 1.1.1.298). Catalysed by 3-hydroxypropionate dehydrogenase (NADP+): IC006_1364.
(4) 3-Hydroxypropanoate => 3-Hydroxypropionyl-CoA. 3-Hydroxypropionyl-CoA + Diphosphate + AMP <=> 3-Hydroxypropanoate + CoA + ATP (R09286, EC 6.2.1.36). Catalysed by 3-hydroxypropionyl-coenzyme A synthetase: IC006_0171.
(5) 3-Hydroxypropionyl-CoA => Propenoyl-CoA. 3-Hydroxypropionyl-CoA <=> Propenoyl-CoA + H2O (R03045, EC 4.2.1.116). Catalysed by 3-hydroxypropionyl-coenzyme A dehydratase: IC006_1372.
(6) Propenoyl-CoA => Propanoyl-CoA. Propanoyl-CoA + NADP+ <=> Propenoyl-CoA + NADPH + H+ (R00919, EC 1.3.1.84). Catalysed by acryloyl-coenzyme A reductase: IC006_1239.
(7) Propanoyl-CoA => (S)-Methylmalonyl-CoA. ATP + Propanoyl-CoA + HCO3- <=> ADP + Orthophosphate + (S)-Methylmalonyl-CoA (R01859, EC 6.4.1.3). Catalysed by acetyl-CoA/propionyl-CoA carboxylase: IC006_0218; acetyl-CoA/propionyl-CoA carboxylase: IC006_0219; biotin carboxyl carrier protein: IC006_0217.
(8) (S)-Methylmalonyl-CoA => (R)-Methylmalonyl-CoA. (R)-Methylmalonyl-CoA <=> (S)-Methylmalonyl-CoA (R02765, EC 5.1.99.1). Catalysed by methylmalonyl-CoA/ethylmalonyl-CoA epimerase: IC006_2601.
(9) (R)-Methylmalonyl-CoA <=> Succinyl-CoA (R00833, EC 5.4.99.2). Catalysed by methylmalonyl-CoA mutase, N-terminal domain: IC006_2600; methylmalonyl-CoA mutase, C-terminal domain: IC006_2695.
(10) Succinyl-CoA => Succinate semialdehyde. Succinyl-CoA + NADPH + H+ <=> Succinate semialdehyde + NADP+ + CoA (R09280, EC 1.2.1.76). Catalysed by malonyl-CoA/succinyl-CoA reductase (NADPH): IC006_0038.
(11) Succinate semialdehyde => 4-Hydroxybutanoic acid. 4-Hydroxybutanoic acid + NADP+ <=> Succinate semialdehyde + H+ + NADPH (R09281, EC 1.1.1.-). Catalysed by succinate semialdehyde reductase (NADPH): IC006_1473.
(12) 4-Hydroxybutanoic acid => 4-Hydroxybutyryl-CoA. 4-Hydroxybutanoic acid + ATP + CoA <=> 4-Hydroxybutyryl-CoA + AMP + Diphosphate (R09279, EC 6.2.1.40). Catalysed by 4-hydroxybutyrate---CoA ligase (AMP-forming): IC006_1474.
(13) 4-Hydroxybutyryl-CoA => Crotonoyl-CoA. 4-Hydroxybutyryl-CoA <=> Crotonoyl-CoA + H2O (R10782, EC 4.2.1.120). Catalysed by 4-hydroxybutyryl-CoA dehydratase / vinylacetyl-CoA-Delta-isomerase: IC006_0828.
(14) Crotonoyl-CoA => (S)-3-Hydroxybutanoyl-CoA. (S)-3-Hydroxybutanoyl-CoA <=> Crotonoyl-CoA + H2O (R03026, EC 4.2.1.17). Catalysed by enoyl-CoA hydratase / 3-hydroxyacyl-CoA dehydrogenase: IC006_2771.
(15) (S)-3-Hydroxybutanoyl-CoA => Acetoacetyl-CoA. (S)-3-Hydroxybutanoyl-CoA + NAD+ <=> Acetoacetyl-CoA + NADH + H+ (R01975, EC 1.1.1.35). Catalysed by enoyl-CoA hydratase / 3-hydroxyacyl-CoA dehydrogenase: IC006_2771.
(16) Acetoacetyl-CoA => Acetyl-CoA. 2 Acetyl-CoA <=> CoA + Acetoacetyl-CoA (R00238, EC 2.3.1.9). Catalysed by acetyl-CoA C-acetyltransferase: IC006_1051, IC006_2758.

Reaction sequence 2
(1) Acetyl-CoA => Pyruvate. 2 Reduced ferredoxin + Acetyl-CoA + CO2 + 2 H+ <=> 2 Oxidized ferredoxin + Pyruvate + CoA (R01196, EC 1.2.7.11). Catalysed by 2-oxoglutarate/2-oxoacid ferredoxin oxidoreductase subunit alpha: IC006_2010; 2-oxoglutarate/2-oxoacid ferredoxin oxidoreductase subunit beta: IC006_2009.
(2) Pyruvate => Phosphoenolpyruvate. ATP + Pyruvate + H2O <=> AMP + Phosphoenolpyruvate + Orthophosphate (R00199, EC 2.7.9.2). Catalysed by pyruvate, water dikinase: IC006_1118.
(3) Phosphoenolpyruvate => Oxaloacetate. Orthophosphate + Oxaloacetate <=> H2O + Phosphoenolpyruvate + CO2 (R00345, EC 4.1.1.31). Catalysed by phosphoenolpyruvate carboxylase: IC006_2688.
(4) Oxaloacetate => (S)-Malate. (S)-Malate + NAD+ <=> Oxaloacetate + NADH + H+ (R00342, EC 1.1.1.37). Catalysed by malate dehydrogenase: IC006_2262.
(5) (S)-Malate <=> Fumarate. (S)-Malate <=> Fumarate + H2O (R01082, EC 4.2.1.2). Catalysed by fumarate hydratase, class II: IC006_0228.
(6) Fumarate <=> Succinate. Quinone + Succinate <=> Hydroquinone + Fumarate (R02164, EC 1.3.5.1). Catalysed by succinate dehydrogenase flavoprotein subunit: IC006_2741; succinate dehydrogenase iron-sulfur subunit: IC006_2742; succinate dehydrogenase cytochrome b subunit: IC006_2743; succinate dehydrogenase subunit D: IC006_2744.
(7) Succinate => Succinyl-CoA. ATP + Succinate + CoA <=> ADP + Orthophosphate + Succinyl-CoA (R00405, EC 6.2.1.5). Catalysed by succinyl-CoA synthetase alpha subunit: IC006_2628; succinyl-CoA synthetase beta subunit: IC006_2627.
(8) Succinyl-CoA => Succinate semialdehyde. Reaction R09280 (IC006_0038), as in step 10 of reaction sequence 1.
(9) Succinate semialdehyde => 4-Hydroxybutanoic acid. Reaction R09281 (IC006_1473), as in step 11 of reaction sequence 1.
(10) 4-Hydroxybutanoic acid => 4-Hydroxybutyryl-CoA. Reaction R09279 (IC006_1474), as in step 12 of reaction sequence 1.
(11) 4-Hydroxybutyryl-CoA => Crotonoyl-CoA. Reaction R10782 (IC006_0828), as in step 13 of reaction sequence 1.
(12) Crotonoyl-CoA => (S)-3-Hydroxybutanoyl-CoA. Reaction R03026 (IC006_2771), as in step 14 of reaction sequence 1.
(13) (S)-3-Hydroxybutanoyl-CoA => Acetoacetyl-CoA. Reaction R01975 (IC006_2771), as in step 15 of reaction sequence 1.
(14) Acetoacetyl-CoA => Acetyl-CoA. Reaction R00238 (IC006_1051, IC006_2758), as in step 16 of reaction sequence 1.

Reaction sequence 3 (genes listed for only part of it)
(1) Acetyl-CoA => Pyruvate. Reaction R01196 (IC006_2010, IC006_2009), as in step 1 of reaction sequence 2.
(2) Pyruvate => Phosphoenolpyruvate. Reaction R00199 (IC006_1118), as in step 2 of reaction sequence 2.
(3) Phosphoenolpyruvate => Oxaloacetate. Reaction R00345 (IC006_2688), as in step 3 of reaction sequence 2.
(4) Oxaloacetate => (S)-Malate. Reaction R00342 (IC006_2262), as in step 4 of reaction sequence 2.
(5) (S)-Malate <=> Fumarate. Reaction R01082 (IC006_0228), as in step 5 of reaction sequence 2.
(6) Fumarate <=> Succinate. Reaction R02164 (IC006_2741, IC006_2742, IC006_2743, IC006_2744), as in step 6 of reaction sequence 2.
(7) Succinate => Succinyl-CoA. Reaction R00405 (IC006_2628, IC006_2627), as in step 7 of reaction sequence 2.
(8) Succinyl-CoA => 2-Oxoglutarate. 2 Reduced ferredoxin + Succinyl-CoA + CO2 + 2 H+ <=> 2 Oxidized ferredoxin + 2-Oxoglutarate + CoA (R01197, EC 1.2.7.11, 1.2.7.3). Catalysed by 2-oxoglutarate/2-oxoacid ferredoxin oxidoreductase subunit alpha: IC006_2010; 2-oxoglutarate/2-oxoacid ferredoxin oxidoreductase subunit beta: IC006_2009.
(9) 2-Oxoglutarate => Isocitrate. Isocitrate + NADP+ <=> 2-Oxoglutarate + CO2 + NADPH + H+ (R00267, EC 1.1.1.42). Catalysed by isocitrate dehydrogenase: IC006_2831.
(10) Isocitrate => cis-Aconitate. Isocitrate <=> cis-Aconitate + H2O (R01900, EC 4.2.1.3). Catalysed by aconitate hydratase: IC006_0809.
(11) cis-Aconitate => Citrate. Citrate <=> cis-Aconitate + H2O (R01325, EC 4.2.1.3). Catalysed by aconitate hydratase: IC006_0809.
(12) Citrate => (3S)-Citryl-CoA. Reaction R01322. No gene is listed for this step.
(13) (3S)-Citryl-CoA => Oxaloacetate + Acetyl-CoA. Reaction R00354. No gene is listed for this step.

Further reactions
  Acetate => Acetyl-CoA. ATP + Acetate + CoA <=> AMP + Diphosphate + Acetyl-CoA (R00235, EC 6.2.1.1). Catalysed by acetyl-CoA synthetase: IC006_2030.

Compounds on the reference map, across all species
CO2; Pyruvate; Acetyl-CoA; 2-Oxoglutarate; Acetate; Oxaloacetate; Succinate; Glyoxylate; Formate; Phosphoenolpyruvate; Malonyl-CoA; Succinyl-CoA; Propanoyl-CoA; Tetrahydrofolate; Fumarate; 5,10-Methylenetetrahydrofolate; (S)-Malate; Citrate; 3-Oxopropanoate; Acetyl phosphate; Succinate semialdehyde; 10-Formyltetrahydrofolate; CO; HCO3-; Isocitrate; Acetoacetyl-CoA; cis-Aconitate; 5-Methyltetrahydrofolate; 5,10-Methenyltetrahydrofolate; (3S)-Citryl-CoA; (S)-Methylmalonyl-CoA; Crotonoyl-CoA; Propenoyl-CoA; 4-Hydroxybutanoic acid; (3S)-Citramalyl-CoA; 3-Hydroxypropanoate; (S)-3-Hydroxybutanoyl-CoA; (R)-Methylmalonyl-CoA; L-Malyl-CoA; 3-Hydroxypropionyl-CoA; L-erythro-3-Methylmalyl-CoA; 2-Methylfumaryl-CoA; 4-Hydroxybutyryl-CoA; 3-Methylfumaryl-CoA

Name of this pathway: Carbon fixation pathways in prokaryotes - Sulfuracidifex tepidarius
KEGG pathway step00720
Class: Metabolism > Energy metabolism

Carbon fixation is an important pathway for autotrophs living in various environments. Plants and cyanobacteria fix CO2 as organic compounds using solar energy mainly by the reductive pentose phosphate cycle (also called Calvin cycle, Calvin-Benson cycle, or Calvin-Benson-Bassham cycle). There are, at least, five additional carbon fixation pathways known to exist in autotrophic bacteria and archaea, which differ in reducing compounds, energy source, and oxygen sensitivity of enzymes. (i) The reductive citric acid cycle (Arnon-Buchanan cycle) is found in microaerophiles and anaerobes, such as green sulfur bacteria. In one complete turn of this cycle, four molecules of CO2 are fixed by the enzymes that are sensitive to oxygen, resulting in the production of one molecule of oxaloacetate, which is itself an intermediate of the cycle. (ii) The reductive acetyl-CoA pathway (Wood-Ljungdahl pathway) is found in strictly anaerobic bacteria and archaea (Proteobacteria, Planctomycetes, Spirochaetes, and Euryarchaeota), some of which are methane-forming. A bifunctional enzyme, carbon monoxide dehydrogenase/acetyl-CoA synthase, catalyzes the reactions from CO2 to CO and from CO2 to a methyl group, and then to generate acetyl-CoA. (iii) The 3-hydroxypropionate bicycle is found in some green non-sulphur bacteria of the family Chloroflexaceae. In one complete turn of this bicycle, three molecules of bicarbonate are converted into one molecule of pyruvate. In addition, this bicycle provides the secondary benefit of useful intermediates for biosynthesis: acetyl-CoA, glyoxylate, and succinyl-CoA. (iv) The hydroxypropionate-hydroxybutyrate cycle is found in aerobic Crenarchaeota, Acidianus, Metallosphaera, and Sulfolobales. Some of the intermediates and the carboxylation reactions are the same as in the 3-hydroxypropionate bicycle. One complete turn of this cycle generates two molecules of acetyl-CoA, one of which is reutilized in the the cycle and the other is removed for cell material biosynthesis. (v) The dicarboxylate-hydroxybutyrate cycle was named after its intermediates: succinate (a kind of dicarboxylate) and hydroxybutyrate. This cycle has been found only in Ignicoccus hospitals, a strictly anaerobic hyperthermophilic archaea. Recent genome study suggests that this cycle may exist in Desulfurococcales (to which Ignicoccus belongs) and Thermoproteales (a taxon close to the origin of archaea). The first half of the cycle, from acetyl-CoA to succinate-CoA, corresponds to the reductive citric acid cycle and the latter half of the cycle, from succinate-CoA to two molecules of acetyl-CoA, corresponds to the hydroxypropionate-hydroxybutyrate cycle.

Modules complete in this genome
  Hydroxypropionate-hydroxybutylate cycle (M00375)

Related pathways
  Carbon fixation by Calvin cycle
